Gibberellin biosynthesis III (early C-13 hydroxylation)

Organism: Oryza australiensis
Source: Plant Reactome R-OAU-1119294; GO: gibberellin biosynthetic process (GO:0009686)

Inferred computationally, by protein orthology, from the curated rice pathway; names of forms and residue numbers follow that pathway's proteins.

Parent pathway: Hormone signaling, transport, and metabolism

Steps in order:

Step 1. GA53+O2+alpha-ketoglutarate->GA44+CO2+succinate
Inputs: GA53 + O2 + 2OG
Outputs: GA44 + CO2 + SUCCA
Location: cytosol
Catalyst: gibberellin 20-oxidase, gibberellin 2-beta-dioxygenase activity (EC 1.14.11.13)
Where:
  GA53 = gibberellin A53
  2OG = 2-oxoglutarate(2-)
  GA44 = gibberellin A44
  SUCCA = succinate(2-)
  gibberellin 20-oxidase = any of Homologues of gibberellin 2-beta-dioxygenase 7 (LOC_OS07G01340.1), AuLcomp22188_c0_seq1
  Homologues of gibberellin 2-beta-dioxygenase 7 (LOC_OS07G01340.1) = any of AuLcomp68458_c0_seq1, AuLcomp68498_c0_seq1
Next: step 2

Step 2. GA44+alpha-ketoglutarate+O2->GA19+succinate+CO2
Inputs: GA44 + O2 + 2OG
Outputs: GA19 + CO2 + SUCCA
Location: cytosol
Catalyst: gibberellin 20-oxidase, gibberellin 2-beta-dioxygenase activity (EC 1.14.11.13)
Where:
  GA19 = gibberellin A19
Next: step 4, step 3

Step 3. GA19+O2+alpha-ketoglutarate->GA20+CO2+succinate
Inputs: GA19 + O2 + 2OG
Outputs: GA20 + CO2 + SUCCA
Location: cytosol
Where:
  GA20 = gibberellin A20

Step 4. GA19+O2+alpha-ketoglutarate->GA17+succinate+CO2
Inputs: GA19 + O2 + 2OG
Outputs: GA17 + CO2 + SUCCA
Location: cytosol
Catalyst: gibberellin 20-oxidase, gibberellin 2-beta-dioxygenase activity (EC 1.14.11.13)
Where:
  GA17 = gibberellin A17

Participating genes (3): AuLcomp22188_c0_seq1, AuLcomp68458_c0_seq1, AuLcomp68498_c0_seq1